Nucleotide Salvage Pathway in bacterium 2013Arg42i 2013Ark11
Subsystem of EMBL GEMs bacterium 2013Arg42i 2013Ark11, a genome-scale metabolic model of bacterium 2013Arg42i 2013Ark11. It holds 56 reactions and 25 genes.
The model file names no subsystems; reactions are grouped by the subsystem or pathway that their identifiers have in BiGG, VMH, KEGG or MetaCyc, so a group may be only a fragment of its pathway.

reaction | equation | compartment | EC | gene rule | PMID
Adenine deaminase | Adenine + H+ + H2O => Hypoxanthine + Ammonium | cytosol | 3.5.4.2 | - | -
Hypoxanthine phosphoribosyltransferase (Hypoxanthine) | Hypoxanthine + 5-Phospho-alpha-D-ribose 1-diphosphate => IMP + Diphosphate | cytosol | 2.4.2.8 | WP_092342995.1 | -
5'-nucleotidase (IMP) | H2O + IMP => Inosine + Phosphate | cytosol | 3.1.3.5 | WP_092343436.1 | -
Insosine kinase | ATP + Inosine => ADP + H+ + IMP | cytosol | 2.7.1.73 | - | -
Adenylate kinase | AMP + ATP <=> 2 ADP | cytosol | 2.7.4.3 | WP_092343253.1 | -
Adentylate kinase (GTP) | AMP + GTP <=> ADP + GDP | cytosol | 2.7.4.4 | WP_092342106.1 | -
Adenylate cyclase | ATP => CAMP + Diphosphate | cytosol | 4.6.1.1 | WP_092342618.1 | -
3',5'-cyclic-nucleotide phosphodiesterase | CAMP + H2O => AMP + H+ | cytosol | 3.1.4.53 | WP_092486759.1 | -
Ap4A synthetase | 2 ATP + H+ => P1,P4-Bis(5'-adenosyl) tetraphosphate + Diphosphate | cytosol | 2.7.7 | WP_092343083.1 | -
Ap4A hydrolase | P1,P4-Bis(5'-adenosyl) tetraphosphate + H2O => 2 ADP + 2 H+ | cytosol | 3.6.1.41 | WP_092342028.1 | -
Cytosine deaminase | Cytosine + H+ + H2O => Ammonium + Uracil | cytosol | 3.5.4.1 | WP_092343328.1 | -
Uracil phosphoribosyltransferase | 5-Phospho-alpha-D-ribose 1-diphosphate + Uracil => Diphosphate + UMP | cytosol | 2.4.2.9 | - | -
5'-nucleotidase (UMP) | H2O + UMP => Phosphate + Uridine | cytosol | 3.1.3.5 | WP_092343436.1 | -
Uridine kinase  ATPUridine | ATP + Uridine => ADP + H+ + UMP | cytosol | 2.7.1.48 | - | -
UMP kinase | ATP + UMP <=> ADP + UDP | cytosol | 2.7.4.4 | WP_092343111.1 or WP_092343440.1 | -
Cytidylate kinase (CMP) | ATP + CMP <=> ADP + CDP | cytosol | 2.7.4.25 | WP_092343111.1 or WP_092343440.1 | -
Nucleoside-diphosphate kinase (ATP:CDP) | ATP + CDP <=> ADP + CTP | cytosol | 2.7.4.6 | WP_092343094.1 | -
Nucleoside triphosphate pyrophosphorylase (ctp) | CTP + H2O => CMP + H+ + Diphosphate | cytosol | 3.6.1.8 | WP_092342496.1 | -
Ribonucleoside-diphosphate reductase (CDP) | CDP + Reduced thioredoxin => DCDP + H2O + Oxidized thioredoxin | cytosol | 1.17.4.1 | WP_092343063.1 or (WP_092342549.1 and WP_092342551.1) | -
Cytidylate kinase (dCMP) | ATP + DCMP <=> ADP + DCDP | cytosol | 2.7.4.25 | WP_092343111.1 or WP_092343440.1 | -
Nucleoside-diphosphate kinase (ATP:dCDP) | ATP + DCDP <=> ADP + DCTP | cytosol | 2.7.4.6 | WP_092343094.1 | -
DCTP deaminase | DCTP + H+ + H2O => DUTP + Ammonium | cytosol | 3.5.4.13 | WP_092490444.1 | -
DUTP diphosphatase | DUTP + H2O => DUMP + H+ + Diphosphate | cytosol | 3.6.1.23 | WP_092343363.1 | -
5'-nucleotidase (dUMP) | DUMP + H2O => Deoxyuridine + Phosphate | cytosol | 3.1.3.89 | WP_092343436.1 | -
Deoxyuridine kinase (ATP:Deoxyuridine) | ATP + Deoxyuridine => ADP + DUMP + H+ | cytosol | 2.7.1.21 | - | -
Thymidylate synthase | DUMP + 5,10-Methylenetetrahydrofolate => 7,8-Dihydrofolate + DTMP | cytosol | 2.1.1.45 | WP_092342646.1 | -
DTMP kinase | ATP + DTMP <=> ADP + DTDP | cytosol | 2.7.4.9 | WP_092343240.1 | -
Nucleoside-diphosphate kinase (ATP:dTDP) | ATP + DTDP <=> ADP + DTTP | cytosol | 2.7.4.6 | WP_092343094.1 | -
5'-nucleotidase (dTMP) | DTMP + H2O => Phosphate + Thymidine | cytosol | 3.1.3.89 | WP_092343436.1 | -
Thymidine kinase (ATP:thymidine) | ATP + Thymidine => ADP + DTMP + H+ | cytosol | 2.7.1.21 | - | -
Uridylate kinase (dUMP) | ATP + DUMP <=> ADP + DUDP | cytosol | 2.7.4.9 | WP_092343111.1 or WP_092343240.1 or WP_092343440.1 | -
Nucleoside-diphosphate kinase (ATP:dUDP) | ATP + DUDP <=> ADP + DUTP | cytosol | 2.7.4.6 | WP_092343094.1 | -
Nucleoside triphosphate pyrophosphorylase (dctp) | DCTP + H2O => DCMP + H+ + Diphosphate | cytosol | 3.6.1.65 | WP_092342496.1 | -
5'-nucleotidase (dCMP) | DCMP + H2O => Deoxycytidine + Phosphate | cytosol | 3.1.3.89 | WP_092343436.1 | -
Deoxyadenylate kinase | ATP + DAMP <=> ADP + DADP | cytosol | 2.7.4.3 | WP_092343163.1 or WP_092343253.1 | -
Nucleoside-diphosphate kinase (ATP:dADP) | ATP + DADP <=> ADP + DATP | cytosol | 2.7.4.6 | WP_092343094.1 | -
Diguanylate cyclase | 2 GTP => 2 Diphosphate + Cyclic diguanosine monophosphate | cytosol | - | WP_092342880.1 or WP_092342899.1 or WP_092343359.1 | -
Linear diguanylate phosphodiesterase | H2O + 5-Phosphoguanylyl(3->5)guanosine => 2 GMP + H+ | cytosol | - | - | -
Guanylate kinase (GMP:ATP) | ATP + GMP <=> ADP + GDP | cytosol | 2.7.4.8 | WP_092342106.1 | -
5'-nucleotidase (GMP) | GMP + H2O => Guanosine + Phosphate | cytosol | 3.1.3.5 | WP_092343436.1 | -
Purine-nucleoside phosphorylase (Guanosine) | Guanosine + Phosphate <=> Guanine + Alpha-D-Ribose 1-phosphate | cytosol | 2.4.2.15 | - | -
Guanine phosphoribosyltransferase | Guanine + 5-Phospho-alpha-D-ribose 1-diphosphate => GMP + Diphosphate | cytosol | 2.4.2.8 | WP_092342995.1 | -
Nucleoside-diphosphate kinase (ATP:GDP) | ATP + GDP <=> ADP + GTP | cytosol | 2.7.4.6 | WP_092343094.1 | -
Nucleoside-diphosphate kinase (ATP:UDP) | ATP + UDP <=> ADP + UTP | cytosol | 2.7.4.6 | WP_092343094.1 | -
Nicotinate-nucleotide adenylyltransferase | ATP + H+ + Nicotinate D-ribonucleotide <=> Deamino-NAD+ + Diphosphate | cytosol | 2.7.7.18 | WP_092342737.1 | -
5'-nucleotidase (XMP) | H2O + Xanthosine 5'-phosphate => Phosphate + Xanthosine | cytosol | 3.1.3.5 | WP_092343436.1 | -
5'-nucleotidase (dIMP) | DIMP + H2O => Deoxyinosine + Phosphate | cytosol | - | WP_092343436.1 | -
5'-nucleotidase (AMP) | AMP + H2O => Adenosine + Phosphate | cytosol | 3.1.3.5 | WP_092343436.1 | -
Adenosine deaminase | Adenosine + H+ + H2O => Inosine + Ammonium | cytosol | 3.5.4.4 | - | -
Nucleoside triphosphate pyrophosphorylase (gtp) | GTP + H2O => GMP + H+ + Diphosphate | cytosol | 3.6.1.8 | WP_092342496.1 | -
Ribonucleoside-diphosphate reductase (ADP) | ADP + Reduced thioredoxin => DADP + H2O + Oxidized thioredoxin | cytosol | 1.17.4.1 | WP_092343063.1 or (WP_092342549.1 and WP_092342551.1) | -
Ribonucleoside-diphosphate reductase (GDP) | GDP + Reduced thioredoxin => DGDP + H2O + Oxidized thioredoxin | cytosol | 1.17.4.1 | WP_092343063.1 or (WP_092342549.1 and WP_092342551.1) | -
Deoxyguanylate kinase (dGMP:ATP) | ATP + DGMP <=> ADP + DGDP | cytosol | 2.7.4.8 | WP_092342106.1 | -
Nucleoside-diphosphate kinase (ATP:dGDP) | ATP + DGDP <=> ADP + DGTP | cytosol | 2.7.4.6 | WP_092343094.1 | -
Nucleoside triphosphate pyrophosphorylase (dgtp) | DGTP + H2O => DGMP + H+ + Diphosphate | cytosol | 3.6.1.19 | WP_092342496.1 | -
Ribonucleoside-diphosphate reductase (UDP) | Reduced thioredoxin + UDP => DUDP + H2O + Oxidized thioredoxin | cytosol | 1.17.4.1 | WP_092343063.1 or (WP_092342549.1 and WP_092342551.1) | -

Genes: WP_092343253.1, WP_092342106.1, WP_092342618.1, WP_092342028.1, WP_092343083.1, WP_092343328.1, WP_092343111.1, WP_092343440.1, WP_092343163.1, WP_092490444.1, WP_092342880.1, WP_092342899.1, WP_092343359.1, WP_092343240.1, WP_092343363.1, WP_092342995.1, WP_092343094.1, WP_092342737.1, WP_092343436.1, WP_092342496.1, WP_092486759.1, WP_092343063.1, WP_092342549.1, WP_092342551.1, WP_092342646.1